Glycosaminoglycan degradation - Aquarana catesbeiana (American bullfrog)
KEGG pathway acat00531
Organism: Aquarana catesbeiana (American bullfrog) (Eukaryotes > Animals > Amphibians > Anura)
Genes are placed on KEGG's reference pathway by orthology. The organism may not use every step.
Class: Metabolism > Glycan biosynthesis and metabolism

Heparan sulfate degradation (module M00078, complete in this genome)
Step 1: Heparan sulfate <=> (GlcA)2 (GlcN)1 (GlcNAc)1 (LIdoA)1 (S)4. Heparan sulfate + H2O <=> Heparan sulfate + G13034 (R07811, EC 3.2.1.166, 3.2.1.-). Catalysed by heparanase: HPSE (141108337); heparanase 2: HPSE2 (141105216).
Step 2: (GlcA)2 (GlcN)1 (GlcNAc)1 (LIdoA)1 (S)4 => (GlcA)2 (GlcN)1 (GlcNAc)1 (LIdoA)1 (S)3. G13034 + H2O <=> G13035 + Sulfate (R07812, EC 3.1.6.13). Catalysed by iduronate 2-sulfatase: IDS (141108060).
Step 3: (GlcA)2 (GlcN)1 (GlcNAc)1 (LIdoA)1 (S)3 => (GlcA)2 (GlcN)1 (GlcNAc)1 (S)3. G13035 + H2O <=> G13036 + L-Iduronic acid (R07813, EC 3.2.1.76). Catalysed by L-iduronidase: IDUA (141106635).
Step 4: (GlcA)2 (GlcN)1 (GlcNAc)1 (S)3 => (GlcA)2 (GlcN)1 (GlcNAc)1 (S)2. G13036 + H2O <=> G13037 + Sulfate (R07814, EC 3.10.1.1). Catalysed by N-sulfoglucosamine sulfohydrolase: SGSH (141114497).
Step 5: (GlcA)2 (GlcN)1 (GlcNAc)1 (S)2 => (GlcA)2 (GlcNAc)2 (S)2. Acetyl-CoA + G13037 <=> CoA + G13038 (R07815, EC 2.3.1.78). Catalysed by heparan-alpha-glucosaminide N-acetyltransferase: 141106724, HGSNAT (141107402).
Step 6: (GlcA)2 (GlcNAc)2 (S)2 => (GlcA)2 (GlcNAc)1 (S)2. G13038 + H2O <=> G13039 + N-Acetyl-D-glucosamine (R07816, EC 3.2.1.50). Catalysed by alpha-N-acetylglucosaminidase: NAGLU (141114537).
Step 7: (GlcA)2 (GlcNAc)1 (S)2 => (GlcA)2 (GlcNAc)1 (S)1. Reaction R07817. No gene is listed for this step.
Step 8: (GlcA)2 (GlcNAc)1 (S)1 => (GlcA)1 (GlcNAc)1 (S)1. G13040 + H2O <=> G09660 + D-Glucuronate (R07818, EC 3.2.1.31). Catalysed by beta-glucuronidase: GUSB (141128054).
Step 9: (GlcA)1 (GlcNAc)1 (S)1 => (GlcA)1 (GlcNAc)1. G09660 + H2O <=> G02632 + Sulfate (R07819, EC 3.1.6.14). Catalysed by N-acetylglucosamine-6-sulfatase: GNS (141132091).

Keratan sulfate degradation (module M00079, complete in this genome)
Step 1: Keratan sulfate => (Gal)2 (GlcNAc)2 (S)3. Reaction R07805. No gene is listed for this step.
Step 2: (Gal)2 (GlcNAc)2 (S)3 => (Gal)2 (GlcNAc)2 (S)2. G01945 + H2O <=> G01977 + Sulfate (R07806, EC 3.1.6.4). Catalysed by N-acetylgalactosamine-6-sulfatase: GALNS (141112788).
Step 3: (Gal)2 (GlcNAc)2 (S)2 => (Gal)1 (GlcNAc)2 (S)2. G01977 + H2O <=> G13073 + D-Galactose (R07807, EC 3.2.1.23). Catalysed by beta-galactosidase: GLB1 (141144701).
Step 4: (Gal)1 (GlcNAc)2 (S)2 => (Gal)1 (GlcNAc)2 (S)1. G13073 + H2O <=> G13074 + Sulfate (R07808, EC 3.1.6.14). Catalysed by N-acetylglucosamine-6-sulfatase: GNS.
Step 5: (Gal)1 (GlcNAc)2 (S)1 => (Gal)1 (GlcNAc)1 (S)1. G13074 + H2O <=> G01391 + N-Acetyl-D-glucosamine (R07809, EC 3.2.1.52). Catalysed by hexosaminidase: 141134725, 141134736.
* Alternative to steps 4-5: (Gal)1 (GlcNAc)2 (S)2 => (Gal)1 (GlcNAc)1 (S)1. G13073 + H2O <=> G01391 + N-Acetyl-D-glucosamine 6-sulfate (R07810, EC 3.2.1.52). Catalysed by hexosaminidase: 141134725, 141134736.

Dermatan sulfate degradation (module M00076, complete in this genome)
Step 1: Dermatan sulfate => (GalNAc)2 (GlcA)1 (LIdoA)1 (S)3. Reaction R07820. No gene is listed for this step.
Step 2: (GalNAc)2 (GlcA)1 (LIdoA)1 (S)3 => (GalNAc)2 (GlcA)1 (LIdoA)1 (S)2. G13041 + H2O <=> G13042 + Sulfate (R07821, EC 3.1.6.13). Catalysed by iduronate 2-sulfatase: IDS.
Step 3: (GalNAc)2 (GlcA)1 (LIdoA)1 (S)2 => (GalNAc)2 (GlcA)1 (S)2. G13042 + H2O <=> G12336 + L-Iduronic acid (R07822, EC 3.2.1.76). Catalysed by L-iduronidase: IDUA.
Step 4: (GalNAc)2 (GlcA)1 (S)2 => (GalNAc)2 (GlcA)1 (S)1. G12336 + H2O <=> G13043 + Sulfate (R07823, EC 3.1.6.12). Catalysed by arylsulfatase B: ARSB (141134223).
Step 5: (GalNAc)2 (GlcA)1 (S)1 => DWA-2. G13043 + H2O <=> DWA-2 + N-Acetylgalactosamine (R07824, EC 3.2.1.35). Catalysed by hyaluronoglucosaminidase: 141102529, 141102530, 141102532, 141102711, 141102712, 141102713, 141102714, 141131935.

Further reactions
* (GalNAc)2 (GlcA)1 (S)2 => DWA-2. G12336 + H2O <=> DWA-2 + N-Acetylgalactosamine 4-sulfate (R07825, EC 3.2.1.35). Catalysed by hyaluronoglucosaminidase: 141102529, 141102530, 141102532, 141102711, 141102712, 141102713, 141102714, 141131935.
* Hyaluronic acid => (GlcA)2 (GlcNAc)2. Hyaluronic acid + H2O <=> Hyaluronic acid + G00526 (R10905, EC 3.2.1.35). Catalysed by hyaluronoglucosaminidase: 141102529, 141102530, 141102532, 141102711, 141102712, 141102713, 141102714, 141131935.
* (GlcA)2 (GlcNAc)2 => (GlcA)1 (GlcNAc)2. G00526 + H2O <=> G00711 + D-Glucuronate (R10830, EC 3.2.1.31). Catalysed by beta-glucuronidase: GUSB.

Compounds on the reference map, across all species
Dermatan sulfate; Keratan sulfate; Chondroitin 4-sulfate; Heparan sulfate; (GlcA)2 (GlcNAc)2; (GlcA)1 (GlcNAc)2; DWA-2; (Gal)1 (GlcNAc)1 (S)1; (Gal)2 (GlcNAc)2 (S)3; (Gal)2 (GlcNAc)2 (S)2; (GlcA)1 (GlcNAc)1; (GlcA)1 (GlcNAc)1 (S)1; (GlcA)1 (GlcNAc)1; Hyaluronic acid; (GalNAc)2 (GlcA)1 (S)2; (GlcA)2 (GlcN)1 (GlcNAc)1 (LIdoA)1 (S)4; (GlcA)2 (GlcN)1 (GlcNAc)1 (LIdoA)1 (S)3; (GlcA)2 (GlcN)1 (GlcNAc)1 (S)3; (GlcA)2 (GlcN)1 (GlcNAc)1 (S)2; (GlcA)2 (GlcNAc)2 (S)2; (GlcA)2 (GlcNAc)1 (S)2; (GlcA)2 (GlcNAc)1 (S)1; (GalNAc)2 (GlcA)1 (LIdoA)1 (S)3; (GalNAc)2 (GlcA)1 (LIdoA)1 (S)2; (GalNAc)2 (GlcA)1 (S)1; (Gal)1 (GlcNAc)2 (S)2; (Gal)1 (GlcNAc)2 (S)1

Modules complete in this genome
* Dermatan sulfate degradation (M00076)
* Chondroitin sulfate degradation (M00077)
* Heparan sulfate degradation (M00078)
* Keratan sulfate degradation (M00079)

Related pathways
* Glycosaminoglycan biosynthesis - chondroitin sulfate / dermatan sulfate; Glycosaminoglycan biosynthesis - keratan sulfate; Glycosaminoglycan biosynthesis - heparan sulfate / heparin
